Path2Models BMID000000141011: Sphingolipid metabolism
Organism: Nasonia vitripennis
24 reactions and 20 genes.
The model assigns no subsystems; reactions are grouped by the KEGG pathway of their KEGG reaction, so a group may be only a fragment of its pathway. Arrows are two-way because the pipeline did not curate directions.

1. 3-sn-phosphatidate phosphohydrolase, EC 3.1.3.-, 3.1.3.4
   H2O + (2S,3R)-2-azaniumyl-3-hydroxyoctadecyl phosphate <-> sphinganine + phosphate  (intracellular)
   Genes: LOC100122285 or wun
   KEGG R06520

2. N-acylsphingosine amidohydrolase, EC 3.5.1.23
   H2O + N-acyl-sphinganine <-> sphinganine + fatty acid anion  (intracellular)
   Genes: CDase
   KEGG R06518

3. Phytoceramide amidohydrolase, EC 3.5.1.23
   H2O + N-acyl-4-hydroxysphinganine <-> fatty acid anion + 4-hydroxysphinganine  (intracellular)
   Genes: CDase
   KEGG R06528

4. N-Acylsphingosine amidohydrolase, EC 3.5.1.23
   N-acylsphingosine + H2O <-> sphingosine(1+) + fatty acid anion  (intracellular)
   Genes: CDase or bwa
   KEGG R01493, R01494

5. acyl-CoA:sphingosine N-acyltransferase, EC 2.3.1.24
   H(+) + N-acylsphingosine + CoA <-> sphingosine(1+) + acyl-CoA  (intracellular)
   Genes: schlank
   KEGG R01496

6. acyl-CoA:sphingosine N-acyltransferase, EC 2.3.1.24
   H(+) + CoA + N-acyl-sphinganine <-> sphinganine + acyl-CoA  (intracellular)
   Genes: schlank
   KEGG R06517

7. acyl-CoA: phytosphingosine N-acyltransferase, EC 2.3.1.24
   CoA + N-acyl-4-hydroxysphinganine <-> acyl-CoA + 4-hydroxysphinganine  (intracellular)
   Genes: CDase
   KEGG R06527

8. Sphinganine:NADP+ 3-oxidoreductase, EC 1.1.1.102
   H(+) + 3-dehydro-D-sphinganine + NADPH <-> sphinganine + NADP(+)  (intracellular)
   Genes: Kdsr
   KEGG R02978

9. ATP:sphinganine 1-phosphotransferase, EC 2.7.1.91
   H(+) + (2S,3R)-2-azaniumyl-3-hydroxyoctadecyl phosphate + ADP <-> ATP + sphinganine  (intracellular)
   Genes: Sk2
   KEGG R02976

10. 3-sn-phosphatidate phosphohydrolase, EC 3.1.3.-, 3.1.3.4
   H2O + sphingosine 1-phosphate <-> sphingosine(1+) + phosphate  (intracellular)
   Genes: wun
   KEGG R06521

11. ATP:sphingosine 1-phosphotransferase, EC 2.7.1.91
   H(+) + sphingosine 1-phosphate + ADP <-> sphingosine(1+) + ATP  (intracellular)
   Genes: Sk2
   KEGG R01926

12. R06519, EC 1.14.-.-
   AH2 + dioxygen + N-acyl-sphinganine <-> N-acylsphingosine + 2 H2O + an oxidized electron acceptor  (intracellular)
   Genes: ifc
   KEGG R06519

13. Sphingomyelin cholinephosphohydrolase, EC 3.1.4.12, 3.1.4.3
   H2O + N-acyl-sphingosylphosphocholine <-> H(+) + N-acylsphingosine + choline phosphate  (intracellular)
   Genes: LOC100116205 or nSMase or LOC100123169 or LOC100120614
   KEGG R02541

14. ATP:ceramide 1-phosphotransferase, EC 2.7.1.138
   H(+) + ADP + ceramide phosphate <-> N-acylsphingosine + ATP  (intracellular)
   Genes: Cerk
   KEGG R01495

15. 3-sn-phosphatidate phosphohydrolase, EC 3.1.3.-, 3.1.3.4
   H2O + ceramide phosphate <-> N-acylsphingosine + phosphate  (intracellular)
   Genes: wun
   KEGG R06522

16. D-Glucosyl-N-acylsphingosine glucohydrolase, EC 3.2.1.45, 3.2.1.62
   H2O + beta-D-glucosyl-(1<->1)-ceramide <-> N-acylsphingosine + D-glucopyranose  (intracellular)
   Genes: LOC100122982 or GlcT
   KEGG R01498

17. UDP-glucose:N-acylsphingosine D-glucosyltransferase, EC 2.4.1.80
   H(+) + UDP + beta-D-glucosyl-(1<->1)-ceramide <-> N-acylsphingosine + UDP-D-glucose(2-)  (intracellular)
   Genes: GlcT or LOC100122982
   KEGG R01497, R06275

18. ceramide:phosphatidylcholine cholinephosphotransferase, EC 2.7.8.27, 2.7.8.3
   N-acylsphingosine + a 1,2-diacyl-sn-glycero-3-phosphocholine <-> N-acyl-sphingosylphosphocholine + 1,2-diacyl-sn-glycerol  (intracellular)
   Genes: LOC100120614 or LOC100116205 or nSMase or LOC100123169
   KEGG R08969

19. CDP-choline:N-acylsphingosine cholinephosphotransferase, EC 2.7.8.3
   H(+) + CMP + N-acyl-sphingosylphosphocholine <-> N-acylsphingosine + CDP-choline(1-)  (intracellular)
   Genes: LOC100116205 or nSMase or LOC100120614 or LOC100123169
   KEGG R01891

20. Palmitoyl-CoA:L-serine C-palmitoyltransferase (decarboxylating), EC 2.3.1.50
   H(+) + L-serine + palmitoyl-CoA <-> CoA + CO(2) + 3-dehydro-D-sphinganine  (intracellular)
   Genes: lace or Spt-I
   KEGG R01281

21. R06099, EC 3.2.1.23
   H2O + lactosyl-N-acylsphingosine <-> beta-D-glucosyl-(1<->1)-ceramide + D-galactopyranose  (intracellular)
   Genes: LOC100119157 or LOC100119373
   KEGG R03355, R06099

22. UDP-galactose:beta-D-glucosyl-(1<->1)-ceramide beta-1,4-galactosyltransferase, EC 2.4.1.274, 2.4.1.275
   H(+) + UDP + lactosyl-N-acylsphingosine <-> beta-D-glucosyl-(1<->1)-ceramide + UDP-alpha-D-galactose  (intracellular)
   Genes: LOC100119157 or LOC100119373
   KEGG R03354, R06276

23. Sphinganine-1-phosphate pamlmitaldehyde-lyase, EC 4.1.2.27
   (2S,3R)-2-azaniumyl-3-hydroxyoctadecyl phosphate <-> phosphoethanolamine + hexadecanal  (intracellular)
   Genes: Sply
   KEGG R02464

24. sphingosine-1-phosphate palmitaldehyde-lyase (phosphoethanolamine-forming), EC 4.1.2.-, 4.1.2.27
   trans-hexadec-2-enal + phosphoethanolamine <-> sphingosine 1-phosphate  (intracellular)
   Genes: Sply
   KEGG R06516